L-methionine biosynthesis via de novo pathway in Mesorhizobium tamadayense

Class: Amino-acid biosynthesis. Proteins placed by automatic annotation (unreviewed entries).

Sub-pathway: L-homocysteine from O-succinyl-L-homoserine
Step 1 of 1. Genes: metZ (EH240_03850, A0A3P3G6F5)
  O-succinyl-L-homoserine + hydrogen sulfide = L-homocysteine + succinate [RHEA:27826]

Sub-pathway: L-homoserine from L-aspartate
Step 1 of 3: aspartate kinase (EC 2.7.2.4). Genes: EH240_16795 (A0A3P3FQ38)
  L-aspartate + ATP = 4-phospho-L-aspartate + ADP [RHEA:23776]
Step 2 of 3: aspartate-semialdehyde dehydrogenase (EC 1.2.1.11). Genes: asd (EH240_11925, A0A3P3FVP5)
  L-aspartate 4-semialdehyde + phosphate + NADP(+) = 4-phospho-L-aspartate + NADPH + H(+) [RHEA:24284]

Sub-pathway: L-methionine from L-homocysteine (MetE route)
Step 1 of 1: 5-methyltetrahydropteroyltriglutamate--homocysteine S-methyltransferase (EC 2.1.1.14). Genes: metE (EH240_30025, A0A3P3F4P8)
  5-methyltetrahydropteroyltri-L-glutamate + L-homocysteine = tetrahydropteroyltri-L-glutamate + L-methionine [RHEA:21196]

Sub-pathway: L-methionine from L-homocysteine (MetH route)
Step 1 of 1: methionine synthase (EC 2.1.1.13). Genes: EH240_36335 (A0A3P3EMD9)
  (6S)-5-methyl-5,6,7,8-tetrahydrofolate + L-homocysteine = (6S)-5,6,7,8-tetrahydrofolate + L-methionine [RHEA:11172]

Sub-pathway: O-acetyl-L-homoserine from L-homoserine
Step 1 of 1: homoserine O-acetyltransferase (EC 2.3.1.31). Genes: metXA (EH240_06985, A0A3P3G244)
  L-homoserine + acetyl-CoA = O-acetyl-L-homoserine + CoA [RHEA:13701]

Not placed at a step:
Other members. Genes: EH240_12500 (A0A3P3FUT2)
